# RNA biosynthesis > RNA polymerase III-dependent transcription > TATA-box-binding protein (TBP)

Organism: Panicum hallii
Source: MapMan bin assignment (PLAZA 5.0)

Genes assigned to this bin (3):
- Pahal.9G145900
- Pahal.9G188900
- Pahal.9G242400

Identifier: 15.4.1
Parent bin: RNA biosynthesis > RNA polymerase III-dependent transcription
